# Glycerophospholipid metabolism - Halomonas profundus
KEGG pathway hpro00564
Organism: Halomonas profundus (Prokaryotes > Bacteria > other Gammaproteobacteria > Halomonas)
The steps and any description are KEGG's general ones. This genome's genes are matched to them by orthology.
Class: Metabolism > Lipid metabolism

Phosphatidylcholine (PC) biosynthesis, PE => PC (module M00091, complete in this genome)
Step 1: Phosphatidylethanolamine => Phosphatidyl-N-methylethanolamine. S-Adenosyl-L-methionine + Phosphatidylethanolamine <=> S-Adenosyl-L-homocysteine + Phosphatidyl-N-methylethanolamine (R02056, EC 2.1.1.17). Catalysed by phosphatidylethanolamine/phosphatidyl-N-methylethanolamine N-methyltransferase: LMS44_02805.
Step 2: Phosphatidyl-N-methylethanolamine => Phosphatidyl-N-dimethylethanolamine. S-Adenosyl-L-methionine + Phosphatidyl-N-methylethanolamine <=> S-Adenosyl-L-homocysteine + Phosphatidyl-N-dimethylethanolamine (R03424, EC 2.1.1.71). Catalysed by phosphatidylethanolamine/phosphatidyl-N-methylethanolamine N-methyltransferase: LMS44_02805.
Step 3: Phosphatidyl-N-dimethylethanolamine => Phosphatidylcholine. S-Adenosyl-L-methionine + Phosphatidyl-N-dimethylethanolamine <=> S-Adenosyl-L-homocysteine + Phosphatidylcholine (R01320, EC 2.1.1.71). Catalysed by phosphatidylethanolamine/phosphatidyl-N-methylethanolamine N-methyltransferase: LMS44_02805.

Phosphatidylethanolamine (PE) biosynthesis, PA => PS => PE (module M00093, complete in this genome)
Step 1: Phosphatidate => CDP-diacylglycerol. CTP + Phosphatidate <=> Diphosphate + CDP-diacylglycerol (R01799, EC 2.7.7.41). Catalysed by phosphatidate cytidylyltransferase: LMS44_02400.
Step 2: CDP-diacylglycerol => Phosphatidylserine. CDP-diacylglycerol + L-Serine <=> CMP + Phosphatidylserine (R01800, EC 2.7.8.8). Catalysed by CDP-diacylglycerol---serine O-phosphatidyltransferase: pssA (LMS44_18560).
Step 3: Phosphatidylserine => Phosphatidylethanolamine. Phosphatidylserine <=> Phosphatidylethanolamine + CO2 (R02055, EC 4.1.1.65). Catalysed by phosphatidylserine decarboxylase: asd (LMS44_08345).

Further reactions
- 1,2-Diacyl-sn-glycerol => Phosphatidate. ATP + 1,2-Diacyl-sn-glycerol <=> ADP + Phosphatidate (R02240, EC 2.7.1.107). Catalysed by diacylglycerol kinase (ATP): LMS44_17910.
- Phosphatidylcholine => 1-Acyl-sn-glycero-3-phosphocholine. Phosphatidylcholine + H2O <=> 1-Acyl-sn-glycero-3-phosphocholine + Fatty acid (R01315, EC 3.1.1.4). Catalysed by phospholipase A1/A2: LMS44_14615.
- Phosphatidylcholine => 2-Acyl-sn-glycero-3-phosphocholine. Phosphatidylcholine + H2O <=> 2-Acyl-sn-glycero-3-phosphocholine + Fatty acid (R01316, EC 3.1.1.32). Catalysed by phospholipase A1/A2: LMS44_14615.
- sn-Glycero-3-phosphocholine => sn-Glycerol 3-phosphate + Choline. sn-Glycero-3-phosphocholine + H2O <=> Choline + sn-Glycerol 3-phosphate (R01030, EC 3.1.4.46). Catalysed by glycerophosphoryl diester phosphodiesterase: LMS44_09795, LMS44_12370, LMS44_15580.
- sn-Glycerol 3-phosphate <=> Glycerone phosphate. sn-Glycerol 3-phosphate + NAD+ <=> Glycerone phosphate + NADH + H+ (R00842, EC 1.1.1.94). Catalysed by glycerol-3-phosphate dehydrogenase (NAD(P)+): LMS44_08515.
- 1-Acyl-sn-glycerol 3-phosphate => Phosphatidate. Phosphatidate + CoA <=> 1-Acyl-sn-glycerol 3-phosphate + Acyl-CoA (R02241, EC 2.3.1.51). Catalysed by 1-acyl-sn-glycerol-3-phosphate acyltransferase: LMS44_00725.
- sn-Glycerol 3-phosphate <=> Glycerone phosphate. sn-Glycerol 3-phosphate + NADP+ <=> Glycerone phosphate + NADPH + H+ (R00844, EC 1.1.1.94). Catalysed by glycerol-3-phosphate dehydrogenase (NAD(P)+): LMS44_08515.
- sn-Glycerol 3-phosphate <=> Glycerone phosphate. sn-Glycerol 3-phosphate + FAD <=> Glycerone phosphate + FADH2 (R00848, EC 1.1.5.3). Catalysed by glycerol-3-phosphate dehydrogenase: LMS44_09825.
- sn-Glycerol 3-phosphate => 1-Acyl-sn-glycerol 3-phosphate. Acyl phosphate + sn-Glycerol 3-phosphate <=> 1-Acyl-sn-glycerol 3-phosphate + Orthophosphate (R12241, EC 2.3.1.275). Catalysed by acyl phosphate:glycerol-3-phosphate acyltransferase: plsY (LMS44_16660).
- Phosphatidylserine => 2-Acyl-sn-glycero-3-phosphoserine. Phosphatidylserine + H2O <=> 2-Acyl-sn-glycero-3-phosphoserine + Fatty acid (R04034, EC 3.1.1.32). Catalysed by phospholipase A1/A2: LMS44_14615.
- Ethanolamine <=> Acetaldehyde. Ethanolamine <=> Acetaldehyde + Ammonia (R00749, EC 4.3.1.7). Catalysed by ethanolamine ammonia-lyase large subunit: LMS44_02835; ethanolamine ammonia-lyase small subunit: eutC (LMS44_02840).
- Phosphatidylethanolamine => 1-Acyl-sn-glycero-3-phosphoethanolamine. Phosphatidylethanolamine + H2O <=> 1-Acyl-sn-glycero-3-phosphoethanolamine + Fatty acid (R02053, EC 3.1.1.4). Catalysed by phospholipase A1/A2: LMS44_14615.
- sn-Glycero-3-phosphoethanolamine => Ethanolamine + sn-Glycerol 3-phosphate. sn-Glycero-3-phosphoethanolamine + H2O <=> Ethanolamine + sn-Glycerol 3-phosphate (R01470, EC 3.1.4.46). Catalysed by glycerophosphoryl diester phosphodiesterase: LMS44_09795, LMS44_12370, LMS44_15580.
- Phosphatidylethanolamine => 2-Acyl-sn-glycero-3-phosphoethanolamine. Phosphatidylethanolamine + H2O <=> 2-Acyl-sn-glycero-3-phosphoethanolamine + Fatty acid (R02054, EC 3.1.1.32). Catalysed by phospholipase A1/A2: LMS44_14615.
- 2-Acyl-sn-glycero-3-phosphoethanolamine => Phosphatidylethanolamine. Acyl-[acyl-carrier protein] + 2-Acyl-sn-glycero-3-phosphoethanolamine <=> Acyl-carrier protein + Phosphatidylethanolamine (R04864, EC 2.3.1.40). Catalysed by acyl-[acyl-carrier-protein]-phospholipid O-acyltransferase / long-chain-fatty-acid--[acyl-carrier-protein] ligase: LMS44_04555.
- CDP-diacylglycerol => Phosphatidylglycerophosphate. CDP-diacylglycerol + sn-Glycerol 3-phosphate <=> CMP + Phosphatidylglycerophosphate (R01801, EC 2.7.8.5). Catalysed by CDP-diacylglycerol---glycerol-3-phosphate 3-phosphatidyltransferase: pgsA (LMS44_14370).
- Phosphatidylglycerophosphate => Phosphatidylglycerol. Phosphatidylglycerophosphate + H2O <=> Phosphatidylglycerol + Orthophosphate (R02029, EC 3.1.3.27). Catalysed by phosphatidylglycerophosphatase A: LMS44_07190, LMS44_16350.
- Phosphatidylglycerol => Cardiolipin. 2 Phosphatidylglycerol <=> Cardiolipin + Glycerol (R07390, EC 2.7.8.-). Catalysed by cardiolipin synthase A/B: cls (LMS44_11185).
- CDP-diacylglycerol => Phosphatidylcholine. CDP-diacylglycerol + Choline <=> CMP + Phosphatidylcholine (R05794, EC 2.7.8.24). Catalysed by phosphatidylcholine synthase: LMS44_19810.

Modules complete in this genome
- Phosphatidylcholine (PC) biosynthesis, PE => PC (M00091)
- Phosphatidylethanolamine (PE) biosynthesis, PA => PS => PE (M00093)
